Chorismate biosynthesis in Domibacillus aminovorans

Class: Metabolic intermediate biosynthesis. Proteins placed by automatic annotation (unreviewed entries).

Sub-pathway: chorismate from D-erythrose 4-phosphate and phosphoenolpyruvate
Step 2 of 7: 3-dehydroquinate synthase (EC 4.2.3.4). Genes: aroB (AWH49_05940, A0A177KYH2)
  7-phospho-2-dehydro-3-deoxy-D-arabino-heptonate = 3-dehydroquinate + phosphate [RHEA:21968]
Step 3 of 7: 3-dehydroquinate dehydratase (EC 4.2.1.10). Genes: aroQ (AWH49_05395, A0A177KS27)
  3-dehydroquinate = 3-dehydroshikimate + H2O [RHEA:21096]
Step 4 of 7: shikimate dehydrogenase (NADP(+)) (EC 1.1.1.25). Genes: aroE (AWH49_08970, A0A177LBJ5)
  shikimate + NADP(+) = 3-dehydroshikimate + NADPH + H(+) [RHEA:17737]
Step 5 of 7: shikimate kinase (EC 2.7.1.71). Genes: aroK (AWH49_03765, A0A177L0C4)
  shikimate + ATP = 3-phosphoshikimate + ADP + H(+) [RHEA:13121]
Step 6 of 7: 3-phosphoshikimate 1-carboxyvinyltransferase (EC 2.5.1.19). Genes: aroA (AWH49_05960, A0A177L0D8)
  3-phosphoshikimate + phosphoenolpyruvate = 5-O-(1-carboxyvinyl)-3-phosphoshikimate + phosphate [RHEA:21256]
Step 7 of 7: chorismate synthase (EC 4.2.3.5). Genes: aroC (AWH49_05935, A0A177KYL4)
  5-O-(1-carboxyvinyl)-3-phosphoshikimate = chorismate + phosphate [RHEA:21020]
